# Aminoacyl-tRNA biosynthesis - Polypterus senegalus (gray bichir)
KEGG pathway psex00970
Organism: Polypterus senegalus (gray bichir) (Eukaryotes > Animals > Fishes > other Actinopterygii)
Derived from the reference map by orthology, which does not show that the pathway is active here.
Class: Genetic Information Processing > Translation

Reactions
L-Tyrosine => L-Tyrosyl-tRNA(Tyr). ATP + L-Tyrosine + tRNA(Tyr) <=> AMP + Diphosphate + L-Tyrosyl-tRNA(Tyr) (R02918, EC 6.1.1.1). Catalysed by tyrosyl-tRNA synthetase: yars1 (120517313), yars2 (120539443).
L-Alanine => L-Alanyl-tRNA. ATP + L-Alanine + tRNA(Ala) <=> AMP + Diphosphate + L-Alanyl-tRNA (R03038, EC 6.1.1.7). Catalysed by alanyl-tRNA synthetase: aars2 (120516372), aars1 (120535183).
L-Arginine => L-Arginyl-tRNA(Arg). ATP + L-Arginine + tRNA(Arg) <=> AMP + Diphosphate + L-Arginyl-tRNA(Arg) (R03646, EC 6.1.1.19). Catalysed by arginyl-tRNA synthetase: rars2 (120525590), rars1 (120542406).
L-Asparagine => L-Asparaginyl-tRNA(Asn). ATP + L-Asparagine + tRNA(Asn) <=> AMP + Diphosphate + L-Asparaginyl-tRNA(Asn) (R03648, EC 6.1.1.22). Catalysed by asparaginyl-tRNA synthetase: nars2 (120523228), nars1 (120527249).
L-Asparaginyl-tRNA(Asn) => L-Aspartyl-tRNA(Asn). L-Asparaginyl-tRNA(Asn) + L-Glutamate + Orthophosphate + ADP <=> L-Aspartyl-tRNA(Asn) + L-Glutamine + ATP + H2O (R04212, EC 6.3.5.6). Catalysed by aspartyl-tRNA(Asn)/glutamyl-tRNA(Gln) amidotransferase subunit A: qrsl1 (120525515); aspartyl-tRNA(Asn)/glutamyl-tRNA(Gln) amidotransferase subunit B: gatb (120527140); aspartyl-tRNA(Asn)/glutamyl-tRNA(Gln) amidotransferase subunit C: gatc (120540745).
L-Cysteine => L-Cysteinyl-tRNA(Cys). ATP + L-Cysteine + tRNA(Cys) <=> AMP + Diphosphate + L-Cysteinyl-tRNA(Cys) (R03650, EC 6.1.1.16). Catalysed by cysteinyl-tRNA synthetase: cars1 (120515739), cars2 (120524063).
L-Glutamine => Glutaminyl-tRNA. ATP + L-Glutamine + tRNA(Gln) <=> AMP + Diphosphate + Glutaminyl-tRNA (R03652, EC 6.1.1.18). Catalysed by glutaminyl-tRNA synthetase: qars1 (120540423).
Glutaminyl-tRNA => L-Glutamyl-tRNA(Gln). Glutaminyl-tRNA + L-Glutamate + Orthophosphate + ADP <=> L-Glutamyl-tRNA(Gln) + L-Glutamine + ATP + H2O (R03905, EC 6.3.5.7). Catalysed by aspartyl-tRNA(Asn)/glutamyl-tRNA(Gln) amidotransferase subunit A: qrsl1; aspartyl-tRNA(Asn)/glutamyl-tRNA(Gln) amidotransferase subunit B: gatb; aspartyl-tRNA(Asn)/glutamyl-tRNA(Gln) amidotransferase subunit C: gatc.
Glycine => Glycyl-tRNA(Gly). ATP + Glycine + tRNA(Gly) <=> AMP + Diphosphate + Glycyl-tRNA(Gly) (R03654, EC 6.1.1.14). Catalysed by glycyl-tRNA synthetase: gars1 (120529677).
L-Histidine => L-Histidyl-tRNA(His). ATP + L-Histidine + tRNA(His) <=> AMP + Diphosphate + L-Histidyl-tRNA(His) (R03655, EC 6.1.1.21). Catalysed by histidyl-tRNA synthetase: hars (120542469).
L-Isoleucine => L-Isoleucyl-tRNA(Ile). ATP + L-Isoleucine + tRNA(Ile) <=> AMP + Diphosphate + L-Isoleucyl-tRNA(Ile) (R03656, EC 6.1.1.5). Catalysed by isoleucyl-tRNA synthetase: iars2 (120526406), iars1 (120540262).
L-Leucine => L-Leucyl-tRNA. ATP + L-Leucine + tRNA(Leu) <=> AMP + Diphosphate + L-Leucyl-tRNA (R03657, EC 6.1.1.4). Catalysed by leucyl-tRNA synthetase: lars2 (120515465), 120542186.
L-Lysine => L-Lysyl-tRNA. ATP + L-Lysine + tRNA(Lys) <=> AMP + Diphosphate + L-Lysyl-tRNA (R03658, EC 6.1.1.6). Catalysed by lysyl-tRNA synthetase, class II: kars1 (120535462).
L-Methionine => L-Methionyl-tRNA. ATP + L-Methionine + tRNA(Met) <=> AMP + Diphosphate + L-Methionyl-tRNA (R03659, EC 6.1.1.10). Catalysed by methionyl-tRNA synthetase: mars1 (120524798), mars2 (120537222).
L-Methionyl-tRNA + 10-Formyltetrahydrofolate <=> Tetrahydrofolate + N-Formylmethionyl-tRNA (R03940, EC 2.1.2.9). Catalysed by methionyl-tRNA formyltransferase: mtfmt (120541592).
L-Phenylalanine => L-Phenylalanyl-tRNA(Phe). ATP + L-Phenylalanine + tRNA(Phe) <=> AMP + Diphosphate + L-Phenylalanyl-tRNA(Phe) (R03660, EC 6.1.1.20). Catalysed by phenylalanyl-tRNA synthetase alpha chain: farsa (120541152); phenylalanyl-tRNA synthetase beta chain: farsb (120531015).
L-Proline => L-Prolyl-tRNA(Pro). ATP + L-Proline + tRNA(Pro) <=> AMP + Diphosphate + L-Prolyl-tRNA(Pro) (R03661, EC 6.1.1.15). Catalysed by prolyl-tRNA synthetase: pars2 (120514941); bifunctional glutamyl/prolyl-tRNA synthetase: eprs1 (120525751).
L-Serine => L-Seryl-tRNA(Ser). ATP + L-Serine + tRNA(Ser) <=> AMP + Diphosphate + L-Seryl-tRNA(Ser) (R03662, EC 6.1.1.11). Catalysed by seryl-tRNA synthetase: sars1 (120526696), sars2 (120533704).
L-Tryptophan => L-Tryptophanyl-tRNA(Trp). ATP + L-Tryptophan + tRNA(Trp) <=> AMP + Diphosphate + L-Tryptophanyl-tRNA(Trp) (R03664, EC 6.1.1.2). Catalysed by tryptophanyl-tRNA synthetase: wars1 (120519096), wars2 (120522930).
L-Valine => L-Valyl-tRNA(Val). ATP + L-Valine + tRNA(Val) <=> AMP + Diphosphate + L-Valyl-tRNA(Val) (R03665, EC 6.1.1.9). Catalysed by valyl-tRNA synthetase: vars1 (120538997), vars2 (120539015).
L-Aspartate => L-Aspartyl-tRNA(Asp). tRNA(Asp) + L-Aspartate + ATP <=> L-Aspartyl-tRNA(Asp) + Diphosphate + AMP (R05577, EC 6.1.1.12). Catalysed by aspartyl-tRNA synthetase: dars2 (120514968); aspartyl-tRNA synthetase: dars1 (120531717).
L-Glutamate => L-Glutamyl-tRNA(Glu). tRNA(Glu) + L-Glutamate + ATP <=> L-Glutamyl-tRNA(Glu) + Diphosphate + AMP (R05578, EC 6.1.1.17). Catalysed by glutamyl-tRNA synthetase: ears2 (120542583); bifunctional glutamyl/prolyl-tRNA synthetase: eprs1.
L-Serine => L-Seryl-tRNA(Sec). ATP + L-Serine + tRNA(Sec) <=> AMP + Diphosphate + L-Seryl-tRNA(Sec) (R08218, EC 6.1.1.11). Catalysed by seryl-tRNA synthetase: sars1, sars2.
L-Seryl-tRNA(Sec) => O-Phosphoseryl-tRNA(Sec). L-Seryl-tRNA(Sec) + ATP <=> O-Phosphoseryl-tRNA(Sec) + ADP (R08223, EC 2.7.1.164). Catalysed by O-phosphoseryl-tRNA(Sec) kinase: 120539395.
O-Phosphoseryl-tRNA(Sec) => L-Selenocysteinyl-tRNA(Sec). O-Phosphoseryl-tRNA(Sec) + Selenophosphoric acid + H2O <=> L-Selenocysteinyl-tRNA(Sec) + 2 Orthophosphate (R08224, EC 2.9.1.2). Catalysed by O-phospho-L-seryl-tRNASec:L-selenocysteinyl-tRNA synthase: sepsecs (120527782).
